beta-Lactam resistance - Brachyspira pilosicoli WesB
KEGG pathway bpw01501
Organism: Brachyspira pilosicoli WesB (Prokaryotes > Bacteria > Spirochaetota > Brachyspira)
Derived from the reference map by orthology, which does not show that the pathway is active here.
Class: Human Diseases > Drug resistance: antimicrobial

The beta-lactam antibiotics are the most widely used group of antibiotics, which exert their effect by interfering with the structural crosslinking of peptidoglycans in bacterial cell walls. Over the past decades, a rapid increase in the number of beta-lactam-resistant clinical isolates is observed. Bacterial resistance to beta-lactam antibiotics can be achieved by any of the following strategies: producing inactivating enzymes called beta-lactamases, altering the beta-lactam targets of penicillin-binding proteins (PBPs), reducing transport of beta-lactams into the periplasmic space via changes in porins, and using the mechanisms for exclusion of beta-lactams by way of efflux pumps. Resistance may result from intrinsic properties of organisms, through gene mutations, and through plasmid- and transposon-specified genes.

Interactions and regulation (reference wiring, genes placed by orthology)
- WESB_0148 [blaOXA-63] inhibits beta-Lactam antibiotics.
- beta-Lactam antibiotics inhibits WESB_1574 [mrcA], pbp1, WESB_1032 [ftsI] and the complex of mtrC + tolC1/tolC.
- beta-Lactam antibiotics indirectly activates oppA group (oppA, oppA1, oppA3, oppA5, oppA7, oppA8, oppA6, oppA9, oppA10, oppA11, oppA2, appF1, appF, WESB_2495 [oppA], WESB_1444 [oppA], WESB_2580 [oppA], WESB_1782 [oppA], WESB_1640 [oppB], WESB_1639 [oppC]).
- oppA group indirectly activates bglX/WESB_1934 [nagZ].
- WESB_2018 [bla2] inhibits beta-Lactam antibiotics.

Genes
- bglX (WESB_1933): putative anhydromuramoyl-peptide exo-beta-N-acetylglucosaminidase [K01207; EC 3.2.1.52]
- WESB_1934: beta-N-acetylglucosaminidase-like protein [K01207; EC 3.2.1.52]
- oppA (WESB_0450): family 5 extracellular solute-binding protein [K15580]
- WESB_2495: oligopeptide ABC transporter periplasmic oligopeptide-binding protein [K15580]
- oppA1 (WESB_0574): family 5 extracellular solute-binding protein [K15580]
- WESB_1444: extracellular solute-binding protein, family 5 [K15580]
- oppA3 (WESB_0802): family 5 extracellular solute-binding protein [K15580]
- WESB_2580: oligopeptide ABC transporter periplasmic oligopeptide-binding protein [K15580]
- oppA5 (WESB_0920): family 5 extracellular solute-binding protein [K15580]
- WESB_1782: oligopeptide ABC transporter periplasmic oligopeptide-binding protein [K15580]
- oppA7 (WESB_1784): family 5 extracellular solute-binding protein [K15580]
- oppA8 (WESB_1902): oligopeptide ABC transporter periplasmic oligopeptide-binding protein [K15580]
- oppA6 (WESB_1150): family 5 extracellular solute-binding protein [K15580]
- oppA9 (WESB_2113): family 5 extracellular solute-binding protein [K15580]
- oppA10 (WESB_2130): family 5 extracellular solute-binding protein [K15580]
- oppA11 (WESB_2196): family 5 extracellular solute-binding protein [K15580]
- oppA2 (WESB_0742): family 5 extracellular solute-binding protein [K15580]
- WESB_1640: binding-protein-dependent transport systems inner membrane component [K15581]
- WESB_1639: binding-protein-dependent transport systems inner membrane component [K15582]
- appF1 (WESB_1638): oligopeptide/dipeptide ABC transporter ATPase [K15583]
- appF (WESB_1637): oligopeptide/dipeptide ABC transporter ATPase [K10823]
- mtrC (WESB_0050): membrane fusion protein [K03585]
- tolC1 (WESB_0663): outer membrane efflux protein [K12340]
- tolC (WESB_0051): outer membrane protein TolC [K12340]
- WESB_1574: putative penicillin-binding protein 1A [K05366; EC 2.4.99.28, 3.4.16.4]
- pbp1 (WESB_0582): peptidoglycan synthesis penicillin-binding protein 2 [K05515; EC 3.4.16.4]
- WESB_1032: putative penicillin-binding protein 3 [K03587; EC 3.4.16.4]
- WESB_2018: metallo-beta-lactamase [K17837; EC 3.5.2.6]
- WESB_0148: class D beta-lactamase [K19212; EC 3.5.2.6]
